Pathway: Fatty acid biosynthesis - Pseudomonas mosselii
KEGG pathway pmol00061
Organism: Pseudomonas mosselii (Prokaryotes > Bacteria > other Gammaproteobacteria > Pseudomonas)
Projected from a reference pathway through KEGG orthologs, so not all of it need apply to this organism.
Only part of this genome's gene assignments is listed here.
Class: Metabolism > Lipid metabolism

## Fatty acid biosynthesis, elongation (module M00083, complete in this genome)
(1) Acetyl-[acyl-carrier protein] + Malonyl-[acyl-carrier protein] => Acetoacetyl-[acp]. Acetyl-[acyl-carrier protein] + Malonyl-[acyl-carrier protein] <=> Acetoacetyl-[acp] + CO2 + Acyl-carrier protein (R04355, EC 2.3.1.179). Catalysed by 3-oxoacyl-[acyl-carrier-protein] synthase II: fabF (CLJ08_04870).
(2) Acetoacetyl-[acp] <=> (3R)-3-Hydroxybutanoyl-[acyl-carrier protein]. Reaction R04533.
(3) (3R)-3-Hydroxybutanoyl-[acyl-carrier protein] <=> But-2-enoyl-[acyl-carrier protein]. (3R)-3-Hydroxybutanoyl-[acyl-carrier protein] <=> But-2-enoyl-[acyl-carrier protein] + H2O (R04428, EC 4.2.1.59). Catalysed by 3-hydroxyacyl-[acyl-carrier protein] dehydratase / trans-2-decenoyl-[acyl-carrier protein] isomerase: CLJ08_04305; 3-hydroxyacyl-[acyl-carrier-protein] dehydratase: fabZ (CLJ08_18755).
(4) But-2-enoyl-[acyl-carrier protein] <=> Butyryl-[acp]. Reaction R04429 or R04430.
(5) Butyryl-[acp] + Malonyl-[acyl-carrier protein] => 3-Oxohexanoyl-[acp]. Butyryl-[acp] + Malonyl-[acyl-carrier protein] <=> 3-Oxohexanoyl-[acp] + CO2 + Acyl-carrier protein (R04952, EC 2.3.1.179). Catalysed by 3-oxoacyl-[acyl-carrier-protein] synthase II: fabF.
(6) 3-Oxohexanoyl-[acp] <=> (3R)-3-Hydroxyhexanoyl-[acyl-carrier protein]. Reaction R04953.
(7) (3R)-3-Hydroxyhexanoyl-[acyl-carrier protein] <=> trans-Hex-2-enoyl-[acp]. (3R)-3-Hydroxyhexanoyl-[acyl-carrier protein] <=> trans-Hex-2-enoyl-[acp] + H2O (R04954, EC 4.2.1.59). Catalysed by 3-hydroxyacyl-[acyl-carrier protein] dehydratase / trans-2-decenoyl-[acyl-carrier protein] isomerase: CLJ08_04305; 3-hydroxyacyl-[acyl-carrier-protein] dehydratase: fabZ.
(8) trans-Hex-2-enoyl-[acp] <=> Hexanoyl-[acp]. Reaction R04955 or R04956.
(9) Hexanoyl-[acp] + Malonyl-[acyl-carrier protein] => 3-Oxooctanoyl-[acp]. Hexanoyl-[acp] + Malonyl-[acyl-carrier protein] <=> 3-Oxooctanoyl-[acp] + CO2 + Acyl-carrier protein (R04957, EC 2.3.1.179). Catalysed by 3-oxoacyl-[acyl-carrier-protein] synthase II: fabF.
(10) 3-Oxooctanoyl-[acp] <=> (3R)-3-Hydroxyoctanoyl-[acyl-carrier protein]. Reaction R04536.
(11) (3R)-3-Hydroxyoctanoyl-[acyl-carrier protein] <=> trans-Oct-2-enoyl-[acp]. (3R)-3-Hydroxyoctanoyl-[acyl-carrier protein] <=> trans-Oct-2-enoyl-[acp] + H2O (R04537, EC 4.2.1.59). Catalysed by 3-hydroxyacyl-[acyl-carrier protein] dehydratase / trans-2-decenoyl-[acyl-carrier protein] isomerase: CLJ08_04305; 3-hydroxyacyl-[acyl-carrier-protein] dehydratase: fabZ.
(12) trans-Oct-2-enoyl-[acp] <=> Octanoyl-[acp]. Reaction R04958 or R04959.
(13) Octanoyl-[acp] + Malonyl-[acyl-carrier protein] => 3-Oxodecanoyl-[acp]. Octanoyl-[acp] + Malonyl-[acyl-carrier protein] <=> 3-Oxodecanoyl-[acp] + CO2 + Acyl-carrier protein (R04960, EC 2.3.1.179). Catalysed by 3-oxoacyl-[acyl-carrier-protein] synthase II: fabF.
(14) 3-Oxodecanoyl-[acp] <=> (3R)-3-Hydroxydecanoyl-[acyl-carrier protein]. Reaction R04534.
(15) (3R)-3-Hydroxydecanoyl-[acyl-carrier protein] <=> trans-Dec-2-enoyl-[acp]. (3R)-3-Hydroxydecanoyl-[acyl-carrier protein] <=> trans-Dec-2-enoyl-[acp] + H2O (R04535, EC 4.2.1.59). Catalysed by 3-hydroxyacyl-[acyl-carrier protein] dehydratase / trans-2-decenoyl-[acyl-carrier protein] isomerase: CLJ08_04305; 3-hydroxyacyl-[acyl-carrier-protein] dehydratase: fabZ.
(16) trans-Dec-2-enoyl-[acp] <=> Decanoyl-[acp]. Reaction R04961 or R04962.
(17) Decanoyl-[acp] + Malonyl-[acyl-carrier protein] => 3-Oxododecanoyl-[acp]. Decanoyl-[acp] + Malonyl-[acyl-carrier protein] <=> 3-Oxododecanoyl-[acp] + CO2 + Acyl-carrier protein (R04963, EC 2.3.1.179). Catalysed by 3-oxoacyl-[acyl-carrier-protein] synthase II: fabF.
(18) 3-Oxododecanoyl-[acp] <=> (3R)-3-Hydroxydodecanoyl-[acyl-carrier protein]. Reaction R04964.
(19) (3R)-3-Hydroxydodecanoyl-[acyl-carrier protein] <=> trans-Dodec-2-enoyl-[acp]. (3R)-3-Hydroxydodecanoyl-[acyl-carrier protein] <=> trans-Dodec-2-enoyl-[acp] + H2O (R04965, EC 4.2.1.59). Catalysed by 3-hydroxyacyl-[acyl-carrier protein] dehydratase / trans-2-decenoyl-[acyl-carrier protein] isomerase: CLJ08_04305; 3-hydroxyacyl-[acyl-carrier-protein] dehydratase: fabZ.
(20) trans-Dodec-2-enoyl-[acp] <=> Dodecanoyl-[acyl-carrier protein]. Reaction R04724 or R04725.
(21) Dodecanoyl-[acyl-carrier protein] + Malonyl-[acyl-carrier protein] => 3-Oxotetradecanoyl-[acp]. Dodecanoyl-[acyl-carrier protein] + Malonyl-[acyl-carrier protein] <=> 3-Oxotetradecanoyl-[acp] + CO2 + Acyl-carrier protein (R04726, EC 2.3.1.179). Catalysed by 3-oxoacyl-[acyl-carrier-protein] synthase II: fabF.
(22) 3-Oxotetradecanoyl-[acp] <=> (3R)-3-Hydroxytetradecanoyl-[acyl-carrier protein]. Reaction R04566.
(23) (3R)-3-Hydroxytetradecanoyl-[acyl-carrier protein] <=> trans-Tetradec-2-enoyl-[acp]. (3R)-3-Hydroxytetradecanoyl-[acyl-carrier protein] <=> trans-Tetradec-2-enoyl-[acp] + H2O (R04568, EC 4.2.1.59). Catalysed by 3-hydroxyacyl-[acyl-carrier protein] dehydratase / trans-2-decenoyl-[acyl-carrier protein] isomerase: CLJ08_04305; 3-hydroxyacyl-[acyl-carrier-protein] dehydratase: fabZ.
(24) trans-Tetradec-2-enoyl-[acp] <=> Tetradecanoyl-[acp]. Reaction R04966 or R04967.
(25) Tetradecanoyl-[acp] + Malonyl-[acyl-carrier protein] => 3-Oxohexadecanoyl-[acp]. Tetradecanoyl-[acp] + Malonyl-[acyl-carrier protein] <=> 3-Oxohexadecanoyl-[acp] + CO2 + Acyl-carrier protein (R04968, EC 2.3.1.179). Catalysed by 3-oxoacyl-[acyl-carrier-protein] synthase II: fabF.
(26) 3-Oxohexadecanoyl-[acp] <=> (3R)-3-Hydroxypalmitoyl-[acyl-carrier protein]. Reaction R04543.
(27) (3R)-3-Hydroxypalmitoyl-[acyl-carrier protein] <=> trans-Hexadec-2-enoyl-[acp]. (3R)-3-Hydroxypalmitoyl-[acyl-carrier protein] <=> trans-Hexadec-2-enoyl-[acp] + H2O (R04544, EC 4.2.1.59). Catalysed by 3-hydroxyacyl-[acyl-carrier protein] dehydratase / trans-2-decenoyl-[acyl-carrier protein] isomerase: CLJ08_04305; 3-hydroxyacyl-[acyl-carrier-protein] dehydratase: fabZ.
(28) trans-Hexadec-2-enoyl-[acp] <=> Hexadecanoyl-[acp]. Reaction R04969 or R04970.

## Further reactions
Acetyl-CoA <=> Malonyl-CoA. ATP + Acetyl-CoA + HCO3- <=> ADP + Orthophosphate + Malonyl-CoA (R00742, EC 6.4.1.2). Catalysed by acetyl-CoA carboxylase, biotin carboxylase subunit: CLJ08_24145.
Malonyl-CoA => Malonyl-[acyl-carrier protein]. Malonyl-CoA + Acyl-carrier protein <=> CoA + Malonyl-[acyl-carrier protein] (R01626, EC 2.3.1.39). Catalysed by [acyl-carrier-protein] S-malonyltransferase: fabD (CLJ08_04885).
Hexadecanoic acid => Palmitoyl-CoA. ATP + Hexadecanoic acid + CoA <=> AMP + Palmitoyl-CoA + Diphosphate (R01280, EC 6.2.1.3). Catalysed by long-chain-fatty-acid---CoA ligase: CLJ08_19670, CLJ08_19675.
Acyl-[acyl-carrier protein] + Malonyl-[acyl-carrier protein] => 3-Oxoacyl-[acyl-carrier protein]. Acyl-[acyl-carrier protein] + Malonyl-[acyl-carrier protein] <=> 3-Oxoacyl-[acyl-carrier protein] + CO2 + Acyl-carrier protein (R02768, EC 2.3.1.179). Catalysed by 3-oxoacyl-[acyl-carrier-protein] synthase II: fabF.
(3R)-3-Hydroxyacyl-[acyl-carrier protein] <=> trans-2,3-Dehydroacyl-[acyl-carrier protein]. (3R)-3-Hydroxyacyl-[acyl-carrier protein] <=> trans-2,3-Dehydroacyl-[acyl-carrier protein] + H2O (R10208, EC 4.2.1.59). Catalysed by 3-hydroxyacyl-[acyl-carrier protein] dehydratase / trans-2-decenoyl-[acyl-carrier protein] isomerase: CLJ08_04305; 3-hydroxyacyl-[acyl-carrier-protein] dehydratase: fabZ.
Hexadecanoyl-[acp] + Malonyl-[acyl-carrier protein] => 3-Oxostearoyl-[acp]. Hexadecanoyl-[acp] + Malonyl-[acyl-carrier protein] <=> 3-Oxostearoyl-[acp] + Acyl-carrier protein + CO2 (R07762, EC 2.3.1.179). Catalysed by 3-oxoacyl-[acyl-carrier-protein] synthase II: fabF.
(3R)-3-Hydroxyoctadecanoyl-[acyl-carrier protein] <=> (2E)-Octadecenoyl-[acp]. (3R)-3-Hydroxyoctadecanoyl-[acyl-carrier protein] <=> (2E)-Octadecenoyl-[acp] + H2O (R07764, EC 2.3.1.-, 4.2.1.-). Catalysed by 3-hydroxyacyl-[acyl-carrier-protein] dehydratase: fabZ.
trans-Dec-2-enoyl-[acp] <=> cis-Dec-3-enoyl-[acp] (R07639, EC 5.3.3.14). Catalysed by 3-hydroxyacyl-[acyl-carrier protein] dehydratase / trans-2-decenoyl-[acyl-carrier protein] isomerase: CLJ08_04305.
Long-chain fatty acid => Long-chain acyl-CoA. ATP + Long-chain fatty acid + CoA <=> AMP + Diphosphate + Long-chain acyl-CoA (R00390, EC 6.2.1.3). Catalysed by long-chain-fatty-acid---CoA ligase: CLJ08_19670, CLJ08_19675.

## Modules complete in this genome
beta-Oxidation, acyl-CoA synthesis (M00086)
Fatty acid biosynthesis, elongation (M00083)
